# Protein homeostasis > ubiquitin-proteasome system > ubiquitin-fold protein conjugation > ubiquitin conjugation (ubiquitylation) > polyubiquitination

Organism: Lotus japonicus
Source: MapMan bin assignment (PLAZA 5.0)

Protein homeostasis > ubiquitin-proteasome system > ubiquitin-fold protein conjugation > ubiquitin conjugation (ubiquitylation) > polyubiquitination > Ubc13-Uev1 conjugating E2 complex (4):
- Lj3g0012764
- Lj3g0018652
- Lj4g0013963
- Lj5g0008737

Protein homeostasis > ubiquitin-proteasome system > ubiquitin-fold protein conjugation > ubiquitin conjugation (ubiquitylation) > polyubiquitination > ligating E3 protein (RGLG) (8):
- Lj1g0004250
- Lj1g0009673
- Lj2g0017461
- Lj3g0008849
- Lj3g0009084
- Lj4g0015710
- Lj4g0023628
- Lj6g0023281

Identifier: 19.2.2.1.5
Parent bin: Protein homeostasis > ubiquitin-proteasome system > ubiquitin-fold protein conjugation > ubiquitin conjugation (ubiquitylation)
Child terms with annotated genes: Protein homeostasis > ubiquitin-proteasome system > ubiquitin-fold protein conjugation > ubiquitin conjugation (ubiquitylation) > polyubiquitination > Ubc13-Uev1 conjugating E2 complex (4); Protein homeostasis > ubiquitin-proteasome system > ubiquitin-fold protein conjugation > ubiquitin conjugation (ubiquitylation) > polyubiquitination > ligating E3 protein (RGLG) (8)
